MapMan bin: Cytoskeleton organisation > actin and tubulin folding > CCT chaperonin folding complex > subunit zeta (CCT6)
Species: Cardamine hirsuta
Database: MapMan bin assignment (PLAZA 5.0)
Identifier: 20.3.1.6
Parent bin: Cytoskeleton organisation > actin and tubulin folding > CCT chaperonin folding complex

Genes assigned to this bin (2):
- CARHR076530
- CARHR197240
